Purine metabolism in unclassified Lachnospiraceae (metagenomic species pangenome msp_0292)
Subsystem of Gut microbiome atlas model msp_0292, a genome-scale metabolic model of unclassified Lachnospiraceae (metagenomic species pangenome msp_0292). It holds 64 reactions.
The model file names no subsystems; reactions are grouped by the subsystem or pathway that their identifiers have in BiGG, VMH, KEGG or MetaCyc, so a group may be only a fragment of its pathway.

- H2O + ATP => ADP + Phosphate + H+ in the cytosol. ATP phosphohydrolase (protein-secreting) (EC 3.6.1.3, 3.6.1.5, 3.6.1.8, 3.6.1.15, 3.6.3.1, 3.6.3.2, 3.6.3.3, 3.6.3.4, 3.6.3.5, 3.6.3.6, 3.6.3.7, 3.6.3.8, 3.6.3.9, 3.6.3.10, 3.6.3.11, 3.6.3.12, 3.6.3.14, 3.6.3.15, 3.6.3.16, 3.6.3.17, 3.6.3.18, 3.6.3.19, 3.6.3.20, 3.6.3.21, 3.6.3.22, 3.6.3.23, 3.6.3.24, 3.6.3.25, 3.6.3.26, 3.6.3.27, 3.6.3.28, 3.6.3.29, 3.6.3.30, 3.6.3.31, 3.6.3.32, 3.6.3.33, 3.6.3.34, 3.6.3.35, 3.6.3.36, 3.6.3.37, 3.6.3.38, 3.6.3.39, 3.6.3.40, 3.6.3.41, 3.6.3.42, 3.6.3.43, 3.6.3.44, 3.6.3.46, 3.6.3.47, 3.6.3.48, 3.6.3.49, 3.6.3.50, 3.6.3.51, 3.6.3.52, 3.6.3.53, 3.6.4.1, 3.6.4.2, 3.6.4.3, 3.6.4.4, 3.6.4.5, 3.6.4.6, 3.6.4.7, 3.6.4.8, 3.6.4.9, 3.6.4.10, 3.6.4.11, 3.6.1.-), no gene assigned.
- ATP => PPi + cAMP in the cytosol. ATP pyrophosphate-lyase (cyclizing) (EC 4.6.1.1), no gene assigned.
- ATP + AMP <=> 2 ADP in the cytosol. ATP:AMP phosphotransferase (EC 2.7.4.3), no gene assigned.
- H2O + 2 H+ + Urea => CO2 + 2 NH3 in the cytosol. Urea amidohydrolase (EC 3.5.1.5), no gene assigned.
- H2O + AppppA => ATP + AMP in the cytosol. P1,P4-Bis(5'-adenosyl) tetraphosphate nucleotidohydrolase (EC 3.6.1.17), no gene assigned.
- H2O + GTP => PPi + GMP in the cytosol. Guanosine 5'-triphosphate pyrophosphohydrolase (EC 3.6.1.8, 3.6.1.19), no gene assigned.
- ATP + GMP <=> ADP + GDP in the cytosol. ATP:(d)GMP phosphotransferase (EC 2.7.4.8), no gene assigned.
- ATP + NH3 + XMP <=> PPi + AMP + H+ + GMP in the cytosol. Xanthosine-5'-phosphate:ammonia ligase (AMP-forming) (EC 6.3.4.1, 6.3.5.2), no gene assigned.
- ATP + GTP => AMP + Guanosine 5'-triphosphate,3'-diphosphate in the cytosol. ATP:GTP 3'-pyrophosphotransferase (EC 2.7.6.5), no gene assigned.
- H2O + Guanosine 5'-triphosphate,3'-diphosphate => Phosphate + H+ + Guanosine 3',5'-bis(diphosphate) in the cytosol. Guanosine 3'-diphosphate 5'-triphosphate 5'-phosphohydrolase (EC 3.6.1.11, 3.6.1.40), no gene assigned.
- GDP + Phosphoenolpyruvate => Pyruvate + GTP in the cytosol. GTP:pyruvate O2-phosphotransferase (EC 2.7.1.40), no gene assigned.
- GTP => PPi + cGMP in the cytosol. GTP pyrophosphate-lyase (cyclizing) (EC 4.6.1.1, 4.6.1.2), no gene assigned.
- H2O + ITP => PPi + IMP in the cytosol. Inosine 5'-triphosphate pyrophosphohydrolase (EC 3.6.1.8, 3.6.1.19), no gene assigned.
- H2O + IMP <=> FAICAR in the cytosol. IMP 1,2-hydrolase (decyclizing) (EC 3.5.4.10), no gene assigned.
- H2O + NAD + IMP <=> NADH + H+ + XMP in the cytosol. IMP:NAD+ oxidoreductase (EC 1.1.1.205), no gene assigned.
- H2O + ATP + L-Glutamine + XMP => PPi + AMP + L-Glutamate + H+ + GMP in the cytosol. Xanthosine-5'-phosphate:L-glutamine amido-ligase (AMP-forming) (EC 6.3.5.2), no gene assigned.
- GTP + L-Aspartate + IMP <=> Phosphate + GDP + 2 H+ + Adenylosuccinate in the cytosol. IMP:L-aspartate ligase (GDP-forming) (EC 6.3.4.4), no gene assigned.
- Adenylosuccinate <=> AMP + Fumarate in the cytosol. N6-(1,2-Dicarboxyethyl)AMP AMP-lyase (EC 4.3.2.2), no gene assigned.
- SAICAR <=> Fumarate + AICAR in the cytosol. 1-(5'-Phosphoribosyl)-5-amino-4-(N-succinocarboxamide)-imidazole (EC 4.3.2.2), no gene assigned.
- 10-Formyltetrahydrofolate + AICAR => Tetrahydrofolate + FAICAR in the cytosol. 10-Formyltetrahydrofolate:5'-phosphoribosyl-5-amino-4- (EC 2.1.2.3), no gene assigned.
- H2O + ADPribose => AMP + ribose-5-phosphate in the cytosol. ADPribose ribophosphohydrolase (EC 3.6.1.13), no gene assigned.
- H2O + L-Glutamine + PRPP => PPi + L-Glutamate + 5-Phosphoribosylamine in the cytosol. 5-Phosphoribosylamine:pyrophosphate phosphoribosyltransferase (EC 2.4.2.14), no gene assigned.
- ATP + Glycine + 5-Phosphoribosylamine => ADP + Phosphate + H+ + GAR in the cytosol. 5-Phospho-D-ribosylamine:glycine ligase (ADP-forming) (EC 6.3.4.13), no gene assigned.
- 10-Formyltetrahydrofolate + GAR => H+ + Tetrahydrofolate + N-Formyl-GAR in the cytosol. 10-Formyltetrahydrofolate:5'-phosphoribosylglycinamide (EC 2.1.2.2), no gene assigned.
- H2O + ATP + L-Glutamine + N-Formyl-GAR => ADP + Phosphate + L-Glutamate + H+ + 5'-Phosphoribosylformylglycinamidine in the cytosol. 5'-Phosphoribosylformylglycinamide:L-glutamine amido-ligase (EC 6.3.5.3), no gene assigned.
- ATP + 5'-Phosphoribosylformylglycinamidine <=> ADP + Phosphate + H+ + AIR in the cytosol. 2-(Formamido)-N1-(5-phosphoribosyl)acetamidine cyclo-ligase (EC 6.3.3.1), no gene assigned.
- H+ + 5'-Phosphoribosyl-4-carboxy-5-aminoimidazole <=> CO2 + AIR in the cytosol. 1-(5-Phospho-D-ribosyl)-5-amino-4-imidazolecarboxylate carboxy-lyase (EC 4.1.1.21), no gene assigned.
- ATP + H2CO3 + AIR => ADP + Phosphate + 2 H+ + 5-phosphoribosyl-5-carboxyaminoimidazole in the cytosol. 5-amino-1-(5-phospho-D-ribosyl)imidazole:carbon-dioxide ligase (EC 6.3.4.18), no gene assigned.
- H2O + GppppG => GTP + GMP in the cytosol. P1,P4-Bis(5'-nucleosyl)-tetraphosphate nucleotidohydrolase (EC 3.6.1.17), no gene assigned.
- H+ + Deoxyguanosine + Triphosphate => H2O + dGTP in the cytosol. dGTP triphosphohydrolase (EC 3.1.5.1), no gene assigned.
- H2O + dGTP => PPi + dGMP in the cytosol. 2'-Deoxyguanosine 5'-triphosphate pyrophosphohydrolase (EC 3.6.1.19), no gene assigned.
- ATP + dGMP <=> ADP + dGDP in the cytosol. ATP:(d)GMP phosphotransferase (EC 2.7.4.12, 2.7.4.8), no gene assigned.
- Phosphoenolpyruvate + dGDP => Pyruvate + dGTP in the cytosol. dATP:pyruvate O2-phosphotransferase (EC 2.7.1.40), no gene assigned.
- Phosphate + H+ + Deoxyguanosine <=> Guanine + deoxyribose-1-phosphate in the cytosol. Deoxyguanosine:orthophosphate ribosyltransferase (EC 2.4.2.1, 2.4.2.4), no gene assigned.
- PRPP + Guanine => PPi + GMP in the cytosol. GMP:pyrophosphate phosphoribosyltransferase (EC 2.4.2.7, 2.4.2.8, 2.4.2.22), no gene assigned.
- H2O + H+ + Guanine => NH3 + XAN in the cytosol. Guanine aminohydrolase (EC 3.5.4.3), no gene assigned.
- H2O + NAD + HYXN <=> NADH + H+ + XAN in the cytosol. Xanthine:NAD+ oxidoreductase (EC 1.17.1.4, 1.1.1.204), no gene assigned.
- H2O + NAD + XAN => NADH + H+ + Urate in the cytosol. xanthine:NAD+ oxidoreductase (EC 1.17.1.4, 1.1.1.204), no gene assigned.
- PRPP + XAN => PPi + XMP in the cytosol. XMP:pyrophosphate phosphoribosyltransferase (EC 2.4.2.22, 2.4.2.8), no gene assigned.
- H2O + Xanthosine <=> D-Ribose + XAN in the cytosol. Xanthosine ribohydrolase (EC 3.2.2.1, 3.2.2.8), no gene assigned.
- H2O + Adenosine <=> D-Ribose + Adenine in the cytosol. Adenosine ribohydrolase (EC 3.2.2.1, 3.2.2.7, 3.2.2.8), no gene assigned.
- H2O + Guanosine <=> D-Ribose + Guanine in the cytosol. Guanosine ribohydrolase (EC 3.2.2.1, 3.2.2.8), no gene assigned.
- H2O + Inosine <=> D-Ribose + HYXN in the cytosol. Inosine ribohydrolase (EC 3.2.2.1, 3.2.2.2, 3.2.2.8), no gene assigned.
- PRPP + HYXN => PPi + IMP in the cytosol. IMP:pyrophosphate phosphoribosyltransferase (EC 2.4.2.8), no gene assigned.
- Phosphate + H+ + Inosine <=> HYXN + Ribose 1-phosphate in the cytosol. inosine:orthophosphate ribosyltransferase (EC 2.4.2.1, 2.4.2.15), no gene assigned.
- Phosphate + H+ + Deoxyinosine <=> HYXN + deoxyribose-1-phosphate in the cytosol. Deoxyinosine:orthophosphate ribosyltransferase (EC 2.4.2.1, 2.4.2.4), no gene assigned.
- Phosphate + H+ + Deoxyadenosine <=> Adenine + deoxyribose-1-phosphate in the cytosol. Deoxyadenosine:orthophosphate ribosyltransferase (EC 2.4.2.1, 2.4.2.4), no gene assigned.
- PRPP + Adenine => PPi + AMP in the cytosol. AMP:pyrophosphate phosphoribosyltransferase (EC 2.4.2.7, 2.4.2.8), no gene assigned.
- H2O + H+ + Adenine => NH3 + HYXN in the cytosol. Adenine aminohydrolase (EC 3.5.4.2), no gene assigned.
- Phosphate + H+ + Adenosine <=> Adenine + Ribose 1-phosphate in the cytosol. Adenosine:orthophosphate ribosyltransferase (EC 2.4.2.1), no gene assigned.
- Phosphate + H+ + Guanosine <=> Guanine + Ribose 1-phosphate in the cytosol. guanosine:orthophosphate ribosyltransferase (EC 2.4.2.1, 2.4.2.15), no gene assigned.
- Phosphate + H+ + Xanthosine <=> XAN + Ribose 1-phosphate in the cytosol. Xanthosine:orthophosphate ribosyltransferase (EC 2.4.2.1), no gene assigned.
- H2O + H+ + Deoxyadenosine => NH3 + Deoxyinosine in the cytosol. Deoxyadenosine aminohydrolase (EC 3.5.4.4), no gene assigned.
- H2O + XppppX => XMP + XTP in the cytosol. P1,P4-Bis(5'-nucleosyl)-tetraphosphate nucleotidohydrolase (EC 3.6.1.17), no gene assigned.
- H2O + XTP => PPi + XMP in the cytosol. XTP pyrophosphohydrolase (EC 3.6.1.19), no gene assigned.
- H2O + dITP => PPi + dIMP in the cytosol. 2'-Deoxyinosine-5'-triphosphate pyrophosphohydrolase (EC 3.6.1.19), no gene assigned.
- H2O + 2',3'-Cyclic AMP => 3'-AMP in the cytosol. 2',3'-Cyclic AMP 3'-nucleotidohydrolase (EC 3.1.4.16), no gene assigned.
- H2O + 3'-AMP => Phosphate + H+ + Adenosine in the cytosol. 3'-Adenosine monophosphate phosphohydrolase (EC 3.1.3.6), no gene assigned.
- H2O + H+ + Adenosine => NH3 + Inosine in the cytosol. Adenosine aminohydrolase (EC 3.5.4.4), no gene assigned.
- PRPP + 5-Amino-4-imidazolecarboxyamide => PPi + AICAR in the cytosol. 1-(5'-Phosphoribosyl)-5-amino-4-imidazolecarboxamide:pyrophosphate (EC 2.4.2.7), no gene assigned.
- ATP + L-Aspartate + 5'-Phosphoribosyl-4-carboxy-5-aminoimidazole => ADP + Phosphate + 2 H+ + SAICAR in the cytosol. 1-(5-Phosphoribosyl)-5-amino-4-carboxyimidazole:L-aspartate ligase (EC 6.3.2.6), no gene assigned.
- H2O + 2',3'-Cyclic GMP => Gp in the cytosol. 2',3'-Cyclic GMP 3'-nucleotidohydrolase (EC 3.1.4.16), no gene assigned.
- H2O + Gp => Phosphate + H+ + Guanosine in the cytosol. Guanosine 3'-phosphate phosphohydrolase (EC 3.1.3.6), no gene assigned.
- GTP + trdrd => H2O + dGTP + trdox in the cytosol. Ribonucleotide reductase: GTP (EC 1.17.4.2), no gene assigned.